A KEGG organism pathway
Organism: Vibrio cholerae O1 O395 (Prokaryotes > Bacteria > other Gammaproteobacteria > Vibrio)
Projected from a reference pathway through KEGG orthologs, so not all of it need apply to this organism.

Genes:
* nth (VC395_1026): endonuclease III [K10773; EC 3.2.2.-, 4.2.99.18]
* ung (VC395_2474): uracil-DNA glycosylase [K03648; EC 3.2.2.27]
* mutY (VC395_0496): A/G-specific adenine glycosylase [K03575; EC 3.2.2.31]
* mutM (VC395_0253): formamidopyrimidine-DNA glycosylase [K10563; EC 3.2.2.23, 4.2.99.18]
* ada (VC395_A1042): ada regulatory protein [K13529; EC 3.2.2.21]
* tag (VC395_1790): DNA-3-methyladenine glycosidase I [K01246; EC 3.2.2.20]
* xth (VC395_1975): exodeoxyribonuclease III [K01142; EC 3.1.11.2]
* nfo (VC395_2475): endonuclease IV [K01151; EC 3.1.21.2]
* polI (VC395_0072): DNA polymerase I [K02335; EC 2.7.7.7]
* recJ (VC395_2532): single-stranded-DNA-specific exonuclease RecJ [K07462; EC 3.1.-.-]
* ligA-1 (VC395_0986): DNA ligase [K01972; EC 6.5.1.2]

Name of this pathway: Base excision repair - Vibrio cholerae O1 O395
KEGG pathway vcr03410
Class: Genetic Information Processing > Replication and repair

Base excision repair (BER) is the predominant DNA damage repair pathway for the processing of small base lesions, derived from oxidation and alkylation damages. BER is normally defined as DNA repair initiated by lesion-specific DNA glycosylases and completed by either of the two sub-pathways: short-patch BER where only one nucleotide is replaced and long-patch BER where 2-13 nucleotides are replaced. Each sub-pathway of BER relies on the formation of protein complexes that assemble at the site of the DNA lesion and facilitate repair in a coordinated fashion. This process of complex formation appears to provide an increase in specificity and efficiency to the BER pathway, thereby facilitating the maintenance of genome integrity by preventing the accumulation of highly toxic repair intermediates.
